Organism: Mycoplasma leachii PG50. Proteins placed by automatic annotation (unreviewed entries).

Member: N-acetylmuramic acid 6-phosphate etherase (EC 4.2.1.126). Genes: murQ (MSB_A0257, E4PTM8)
  N-acetyl-D-muramate 6-phosphate + H2O = N-acetyl-D-glucosamine 6-phosphate + (R)-lactate [RHEA:26410]

Pathway: N-acetylmuramate degradation (amino-sugar metabolism) in Mycoplasma leachii PG50.
